A KEGG organism pathway
Organism: Rhizobium ruizarguesonis (Prokaryotes > Bacteria > Alphaproteobacteria > Rhizobium)
Genes are placed on KEGG's reference pathway by orthology. The organism may not use every step.

Reactions:
* Digalactosylceramide => Galactosylceramide. Digalactosylceramide + H2O <=> Galactosylceramide + D-Galactose (R04019, EC 3.2.1.22). Catalysed by alpha-galactosidase: J3P73_26205, J3P73_29340, J3P73_29365.
* Lactosylceramide => Glucosylceramide. Lactosylceramide + H2O <=> Glucosylceramide + D-Galactose (R03355, EC 3.2.1.23). Catalysed by beta-galactosidase: J3P73_19610, J3P73_21975.
* Gangliotriaosylceramide-II3 sulfate => Lactosylceramide sulfate. Gangliotriaosylceramide-II3 sulfate + H2O <=> Lactosylceramide sulfate + N-Acetyl-D-galactosamine (R12963, EC 3.2.1.52). Catalysed by hexosaminidase: J3P73_21840, J3P73_30710.
* Globoside => alpha-D-Galactosyl-(1->4)-beta-D-galactosyl-(1->4)-beta-D-glucosyl-(1<->1)-ceramide. alpha-D-Galactosyl-(1->4)-beta-D-galactosyl-(1->4)-beta-D-glucosyl-(1<->1)-ceramide + N-Acetyl-D-galactosamine <=> Globoside + H2O (R04184, EC 3.2.1.52). Catalysed by hexosaminidase: J3P73_21840, J3P73_30710.
* alpha-D-Galactosyl-(1->4)-beta-D-galactosyl-(1->4)-beta-D-glucosyl-(1<->1)-ceramide => Lactosylceramide. alpha-D-Galactosyl-(1->4)-beta-D-galactosyl-(1->4)-beta-D-glucosyl-(1<->1)-ceramide + H2O <=> D-Galactose + Lactosylceramide (R03618, EC 3.2.1.22). Catalysed by alpha-galactosidase: J3P73_26205, J3P73_29340, J3P73_29365.
* N-Acetyl-D-galactosaminyl-(N-acetylneuraminyl)-D-galactosyl-D-glucosylceramide => GM3. N-Acetyl-D-galactosaminyl-(N-acetylneuraminyl)-D-galactosyl-D-glucosylceramide + H2O <=> GM3 + N-Acetyl-D-galactosamine (R04586, EC 3.2.1.52). Catalysed by hexosaminidase: J3P73_21840, J3P73_30710.
* GA2 => Lactosylceramide. GA2 + H2O <=> Lactosylceramide + N-Acetyl-D-galactosamine (R03492, EC 3.2.1.52). Catalysed by hexosaminidase: J3P73_21840, J3P73_30710.

This pathway is Sphingolipid metabolism - Rhizobium ruizarguesonis.
KEGG pathway rrg00600
Class: Metabolism > Lipid metabolism
